Organism: Lysobacter spongiicola DSM 21749. Proteins placed by automatic annotation (unreviewed entries).

Sub-pathway: L-homocysteine from S-adenosyl-L-homocysteine
Step 1 of 1: adenosylhomocysteinase (EC 3.13.2.1). Genes: ahcY (SAMN02745674_02137, A0A1T4REP7)
  S-adenosyl-L-homocysteine + H2O = L-homocysteine + adenosine [RHEA:21708]

Pathway: L-homocysteine biosynthesis (amino-acid biosynthesis) in Lysobacter spongiicola DSM 21749.
